5-phospho-alpha-D-ribose 1-diphosphate biosynthesis in Uria aalge

Class: Metabolic intermediate biosynthesis. Proteins placed by automatic annotation (unreviewed entries).

Sub-pathway: 5-phospho-alpha-D-ribose 1-diphosphate from D-ribose 5-phosphate (route I)
Step 1 of 1: ribose-phosphate diphosphokinase (EC 2.7.6.1). Genes: Prps2 (URIAAL_R01104, A0A7L3UAL8)
  D-ribose 5-phosphate + ATP = 5-phospho-alpha-D-ribose 1-diphosphate + AMP + H(+) [RHEA:15609]
